A KEGG organism pathway
Organism: Nitrosococcus oceani (Prokaryotes > Bacteria > other Gammaproteobacteria > Nitrosococcus)
Genes are placed on KEGG's reference pathway by orthology. The organism may not use every step.

Reaction sequence 1:
Step 1: Pyruvate + Thiamin diphosphate => 2-(alpha-Hydroxyethyl)thiamine diphosphate. Pyruvate + Thiamin diphosphate <=> 2-(alpha-Hydroxyethyl)thiamine diphosphate + CO2 (R00014, EC 1.2.4.1). Catalysed by pyruvate dehydrogenase E1 component subunit alpha: Noc_2111; pyruvate dehydrogenase E1 component subunit beta: Noc_2110; pyruvate dehydrogenase E1 component: Noc_1254.
Step 2: 2-(alpha-Hydroxyethyl)thiamine diphosphate + Enzyme N6-(lipoyl)lysine <=> [Dihydrolipoyllysine-residue acetyltransferase] S-acetyldihydrolipoyllysine + Thiamin diphosphate (R03270, EC 1.2.4.1). Catalysed by pyruvate dehydrogenase E1 component subunit alpha: Noc_2111; pyruvate dehydrogenase E1 component subunit beta: Noc_2110; pyruvate dehydrogenase E1 component: Noc_1254.
Step 3: [Dihydrolipoyllysine-residue acetyltransferase] S-acetyldihydrolipoyllysine => Acetyl-CoA + Enzyme N6-(dihydrolipoyl)lysine. Acetyl-CoA + Enzyme N6-(dihydrolipoyl)lysine <=> CoA + [Dihydrolipoyllysine-residue acetyltransferase] S-acetyldihydrolipoyllysine (R02569, EC 2.3.1.12). Catalysed by pyruvate dehydrogenase E2 component (dihydrolipoyllysine-residue acetyltransferase): Noc_1255.
Alternative to steps 1-3: Pyruvate => Acetyl-CoA. Pyruvate + CoA + NAD+ <=> Acetyl-CoA + CO2 + NADH + H+ (R00209, EC 1.2.1.104). Catalysed by pyruvate dehydrogenase E1 component subunit alpha: Noc_2111; pyruvate dehydrogenase E1 component subunit beta: Noc_2110; pyruvate dehydrogenase E1 component: Noc_1254; dihydrolipoyl dehydrogenase: Noc_0113, Noc_1256, Noc_2109; pyruvate dehydrogenase E2 component (dihydrolipoyllysine-residue acetyltransferase): Noc_1255.
Step 4: Enzyme N6-(dihydrolipoyl)lysine <=> Enzyme N6-(lipoyl)lysine. Enzyme N6-(dihydrolipoyl)lysine + NAD+ <=> Enzyme N6-(lipoyl)lysine + NADH + H+ (R07618, EC 1.8.1.4). Catalysed by dihydrolipoyl dehydrogenase: Noc_0113, Noc_1256, Noc_2109.

Reaction sequence 2:
Step 1: Octanoyl-[acp] => [Lipoyl-carrier protein E2]-N6-octanoyl-L-lysine. Octanoyl-[acp] + Lipoyl-carrier protein E2 <=> [Lipoyl-carrier protein E2]-N6-octanoyl-L-lysine + Acyl-carrier protein (R12427, EC 2.3.1.181). Catalysed by lipoyl(octanoyl) transferase: Noc_2630.
Step 2: [Lipoyl-carrier protein E2]-N6-octanoyl-L-lysine => Enzyme N6-(dihydrolipoyl)lysine. [Lipoyl-carrier protein E2]-N6-octanoyl-L-lysine + [Fe-S] cluster scaffold protein carrying a [4Fe-4S]2+ cluster + 2 S-Adenosyl-L-methionine + 2 Reduced [2Fe-2S] ferredoxin + 8 H+ <=> Enzyme N6-(dihydrolipoyl)lysine + [Fe-S] cluster scaffold protein + 2 Hydrogen sulfide + 4 Fe2+ + 2 L-Methionine + 2 5'-Deoxyadenosine + 2 Oxidized [2Fe-2S] ferredoxin (R12423, EC 2.8.1.8). Catalysed by lipoyl synthase: Noc_2629.
Step 3: From the substrate of step 1: Octanoyl-[acp] => [Glycine cleavage system H]-N6-octanoyl-L-lysine. Octanoyl-[acp] + Glycine cleavage system H <=> [Glycine cleavage system H]-N6-octanoyl-L-lysine + Acyl-carrier protein (R12428, EC 2.3.1.181). Catalysed by lipoyl(octanoyl) transferase: Noc_2630.
Step 4: [Glycine cleavage system H]-N6-octanoyl-L-lysine => Dihydrolipoylprotein. [Glycine cleavage system H]-N6-octanoyl-L-lysine + [Fe-S] cluster scaffold protein carrying a [4Fe-4S]2+ cluster + 2 S-Adenosyl-L-methionine + 2 Reduced [2Fe-2S] ferredoxin + 8 H+ <=> Dihydrolipoylprotein + [Fe-S] cluster scaffold protein + 2 Hydrogen sulfide + 4 Fe2+ + 2 L-Methionine + 2 5'-Deoxyadenosine + 2 Oxidized [2Fe-2S] ferredoxin (R12424, EC 2.8.1.8). Catalysed by lipoyl synthase: Noc_2629.

Reaction sequence 3:
Step 1: Glycine + Lipoylprotein <=> [Protein]-S8-aminomethyldihydrolipoyllysine + CO2 (R03425, EC 1.4.4.2). Catalysed by glycine cleavage system P protein (glycine dehydrogenase) subunit 1: Noc_0908; glycine cleavage system P protein (glycine dehydrogenase) subunit 2: Noc_2547.
Step 2: [Protein]-S8-aminomethyldihydrolipoyllysine + Tetrahydrofolate <=> Dihydrolipoylprotein + 5,10-Methylenetetrahydrofolate + Ammonia (R04125, EC 2.1.2.10). Catalysed by glycine cleavage system T protein (aminomethyltransferase): Noc_0500.
Step 3: Dihydrolipoylprotein <=> Lipoylprotein. Dihydrolipoylprotein + NAD+ <=> Lipoylprotein + NADH + H+ (R03815, EC 1.8.1.4). Catalysed by dihydrolipoyl dehydrogenase: Noc_0113, Noc_1256, Noc_2109.
Step 4: From the substrate of step 2: Glycine + Tetrahydrofolate => Ammonia + 5,10-Methylenetetrahydrofolate. Glycine + Tetrahydrofolate + NAD+ <=> 5,10-Methylenetetrahydrofolate + Ammonia + CO2 + NADH + H+ (R01221, EC 1.4.1.27). Catalysed by glycine cleavage system P protein (glycine dehydrogenase) subunit 1: Noc_0908; glycine cleavage system P protein (glycine dehydrogenase) subunit 2: Noc_2547; dihydrolipoyl dehydrogenase: Noc_0113, Noc_1256, Noc_2109; glycine cleavage system T protein (aminomethyltransferase): Noc_0500; glycine cleavage system H protein: Noc_0907.

Further reactions:
Links Enzyme N6-(dihydrolipoyl)lysine + 2-Methylpropanoyl-CoA and [Dihydrolipoyllysine-residue (2-methylpropanoyl)transferase] S-(2-methylpropanoyl)dihydrolipoyllysine. 2-Methylpropanoyl-CoA + Enzyme N6-(dihydrolipoyl)lysine <=> CoA + [Dihydrolipoyllysine-residue (2-methylpropanoyl)transferase] S-(2-methylpropanoyl)dihydrolipoyllysine (R02662, EC 2.3.1.168). Catalysed by 2-oxoisovalerate dehydrogenase E2 component (dihydrolipoyl transacylase): Noc_1433.
Links Enzyme N6-(dihydrolipoyl)lysine + (S)-2-Methylbutanoyl-CoA and [Dihydrolipoyllysine-residue (2-methylpropanoyl)transferase] S-(2-methylbutanoyl)dihydrolipoyllysine. (S)-2-Methylbutanoyl-CoA + Enzyme N6-(dihydrolipoyl)lysine <=> CoA + [Dihydrolipoyllysine-residue (2-methylpropanoyl)transferase] S-(2-methylbutanoyl)dihydrolipoyllysine (R03174, EC 2.3.1.168). Catalysed by 2-oxoisovalerate dehydrogenase E2 component (dihydrolipoyl transacylase): Noc_1433.
Links Enzyme N6-(dihydrolipoyl)lysine + 3-Methylbutanoyl-CoA and [Dihydrolipoyllysine-residue (2-methylpropanoyl)transferase] S-(3-methylbutanoyl)dihydrolipoyllysine. 3-Methylbutanoyl-CoA + Enzyme N6-(dihydrolipoyl)lysine <=> CoA + [Dihydrolipoyllysine-residue (2-methylpropanoyl)transferase] S-(3-methylbutanoyl)dihydrolipoyllysine (R04097, EC 2.3.1.168). Catalysed by 2-oxoisovalerate dehydrogenase E2 component (dihydrolipoyl transacylase): Noc_1433.
2-Oxoglutarate + Thiamin diphosphate => 3-Carboxy-1-hydroxypropyl-ThPP. 2-Oxoglutarate + Thiamin diphosphate <=> 3-Carboxy-1-hydroxypropyl-ThPP + CO2 (R00621, EC 1.2.4.2). Catalysed by 2-oxoglutarate dehydrogenase E1 component: Noc_0111.
3-Carboxy-1-hydroxypropyl-ThPP + Enzyme N6-(lipoyl)lysine <=> [Dihydrolipoyllysine-residue succinyltransferase] S-succinyldihydrolipoyllysine + Thiamin diphosphate (R03316, EC 1.2.4.2). Catalysed by 2-oxoglutarate dehydrogenase E1 component: Noc_0111.
Links Thiamin diphosphate + 3-Methyl-2-oxobutanoic acid and 2-Methyl-1-hydroxypropyl-ThPP. 3-Methyl-2-oxobutanoic acid + Thiamin diphosphate <=> 2-Methyl-1-hydroxypropyl-ThPP + CO2 (R07599, EC 1.2.4.4). Catalysed by 2-oxoisovalerate dehydrogenase E1 component subunit alpha: Noc_1435; 2-oxoisovalerate dehydrogenase E1 component subunit beta: Noc_1434.
Links 2-Methyl-1-hydroxypropyl-ThPP + Enzyme N6-(lipoyl)lysine and Thiamin diphosphate + [Dihydrolipoyllysine-residue (2-methylpropanoyl)transferase] S-(2-methylpropanoyl)dihydrolipoyllysine. 2-Methyl-1-hydroxypropyl-ThPP + Enzyme N6-(lipoyl)lysine <=> [Dihydrolipoyllysine-residue (2-methylpropanoyl)transferase] S-(2-methylpropanoyl)dihydrolipoyllysine + Thiamin diphosphate (R07600, EC 1.2.4.4). Catalysed by 2-oxoisovalerate dehydrogenase E1 component subunit alpha: Noc_1435; 2-oxoisovalerate dehydrogenase E1 component subunit beta: Noc_1434.
Links Thiamin diphosphate + 4-Methyl-2-oxopentanoate and 3-Methyl-1-hydroxybutyl-ThPP. 4-Methyl-2-oxopentanoate + Thiamin diphosphate <=> 3-Methyl-1-hydroxybutyl-ThPP + CO2 (R07601, EC 1.2.4.4). Catalysed by 2-oxoisovalerate dehydrogenase E1 component subunit alpha: Noc_1435; 2-oxoisovalerate dehydrogenase E1 component subunit beta: Noc_1434.
Links 3-Methyl-1-hydroxybutyl-ThPP + Enzyme N6-(lipoyl)lysine and Thiamin diphosphate + [Dihydrolipoyllysine-residue (2-methylpropanoyl)transferase] S-(3-methylbutanoyl)dihydrolipoyllysine. 3-Methyl-1-hydroxybutyl-ThPP + Enzyme N6-(lipoyl)lysine <=> [Dihydrolipoyllysine-residue (2-methylpropanoyl)transferase] S-(3-methylbutanoyl)dihydrolipoyllysine + Thiamin diphosphate (R07602, EC 1.2.4.4). Catalysed by 2-oxoisovalerate dehydrogenase E1 component subunit alpha: Noc_1435; 2-oxoisovalerate dehydrogenase E1 component subunit beta: Noc_1434.
Links Thiamin diphosphate + (S)-3-Methyl-2-oxopentanoic acid and 2-Methyl-1-hydroxybutyl-ThPP. (S)-3-Methyl-2-oxopentanoic acid + Thiamin diphosphate <=> 2-Methyl-1-hydroxybutyl-ThPP + CO2 (R07603, EC 1.2.4.4). Catalysed by 2-oxoisovalerate dehydrogenase E1 component subunit alpha: Noc_1435; 2-oxoisovalerate dehydrogenase E1 component subunit beta: Noc_1434.
Links 2-Methyl-1-hydroxybutyl-ThPP + Enzyme N6-(lipoyl)lysine and Thiamin diphosphate + [Dihydrolipoyllysine-residue (2-methylpropanoyl)transferase] S-(2-methylbutanoyl)dihydrolipoyllysine. 2-Methyl-1-hydroxybutyl-ThPP + Enzyme N6-(lipoyl)lysine <=> [Dihydrolipoyllysine-residue (2-methylpropanoyl)transferase] S-(2-methylbutanoyl)dihydrolipoyllysine + Thiamin diphosphate (R07604, EC 1.2.4.4). Catalysed by 2-oxoisovalerate dehydrogenase E1 component subunit alpha: Noc_1435; 2-oxoisovalerate dehydrogenase E1 component subunit beta: Noc_1434.
[Dihydrolipoyllysine-residue succinyltransferase] S-glutaryldihydrolipoyllysine => Enzyme N6-(dihydrolipoyl)lysine + Glutaryl-CoA. Glutaryl-CoA + Enzyme N6-(dihydrolipoyl)lysine <=> CoA + [Dihydrolipoyllysine-residue succinyltransferase] S-glutaryldihydrolipoyllysine (R02571, EC 2.3.1.61). Catalysed by 2-oxoglutarate dehydrogenase E2 component (dihydrolipoamide succinyltransferase): Noc_0112.
[Dihydrolipoyllysine-residue succinyltransferase] S-succinyldihydrolipoyllysine => Succinyl-CoA + Enzyme N6-(dihydrolipoyl)lysine. Succinyl-CoA + Enzyme N6-(dihydrolipoyl)lysine <=> CoA + [Dihydrolipoyllysine-residue succinyltransferase] S-succinyldihydrolipoyllysine (R02570, EC 2.3.1.61). Catalysed by 2-oxoglutarate dehydrogenase E2 component (dihydrolipoamide succinyltransferase): Noc_0112.

Compounds on the reference map, across all species:
CO2; Ammonia; Pyruvate; Acetyl-CoA; 2-Oxoglutarate; Glycine; Thiamin diphosphate; Succinyl-CoA; Tetrahydrofolate; 3-Methyl-2-oxobutanoic acid; 5,10-Methylenetetrahydrofolate; 4-Methyl-2-oxopentanoate; 2-Oxoadipate; Glutaryl-CoA; 2-Methylpropanoyl-CoA; (S)-3-Methyl-2-oxopentanoic acid; [Protein]-S8-aminomethyldihydrolipoyllysine; Octanoyl-CoA; Lipoylprotein; Dihydrolipoate; 3-Methylbutanoyl-CoA; Dihydrolipoylprotein; 2-(alpha-Hydroxyethyl)thiamine diphosphate; 3-Carboxy-1-hydroxypropyl-ThPP; Octanoyl-[acp]; [Dihydrolipoyllysine-residue succinyltransferase] S-glutaryldihydrolipoyllysine; Octanoic acid; Enzyme N6-(lipoyl)lysine; Enzyme N6-(dihydrolipoyl)lysine; 3-Methyl-1-hydroxybutyl-ThPP; [Dihydrolipoyllysine-residue (2-methylpropanoyl)transferase] S-(3-methylbutanoyl)dihydrolipoyllysine; 2-Methyl-1-hydroxypropyl-ThPP; [Dihydrolipoyllysine-residue (2-methylpropanoyl)transferase] S-(2-methylpropanoyl)dihydrolipoyllysine; 2-Methyl-1-hydroxybutyl-ThPP; [Dihydrolipoyllysine-residue (2-methylpropanoyl)transferase] S-(2-methylbutanoyl)dihydrolipoyllysine; (S)-2-Methylbutanoyl-CoA; Lipoyl-AMP; (R)-Lipoate; [Dihydrolipoyllysine-residue succinyltransferase] S-succinyldihydrolipoyllysine; [Dihydrolipoyllysine-residue acetyltransferase] S-acetyldihydrolipoyllysine; [Glycine cleavage system H]-N6-octanoyl-L-lysine; [Lipoyl-carrier protein E2]-N6-octanoyl-L-lysine; Dihydrolipoyl-AMP; 4-Carboxy-1-hydroxybutyryl-ThPP

This pathway is Lipoic acid metabolism - Nitrosococcus oceani.
KEGG pathway noc00785
Class: Metabolism > Metabolism of cofactors and vitamins

Modules complete in this genome:
Glycine cleavage system (M00621)
Pyruvate oxidation, pyruvate => acetyl-CoA (M00307)
Lipoic acid biosynthesis, plants and bacteria, octanoyl-ACP => dihydrolipoyl-E2/H (M00881)

Related pathways:
Citrate cycle (TCA cycle); Fatty acid biosynthesis; Glycine, serine and threonine metabolism; Valine, leucine and isoleucine degradation; Lysine degradation; Pyruvate metabolism
